A KEGG organism pathway
Organism: Paracoccus stylophorae (Prokaryotes > Bacteria > Alphaproteobacteria > Paracoccus)
Genes are placed on KEGG's reference pathway by orthology. The organism may not use every step.

## Reactions
  UDP-glucose <=> UDP-glucuronate. UDP-glucose + H2O + 2 NAD+ <=> UDP-glucuronate + 2 NADH + 2 H+ (R00286, EC 1.1.1.22). Catalysed by UDPglucose 6-dehydrogenase: JHW45_16935.
  D-Glucose 1-phosphate => UDP-glucose. UTP + D-Glucose 1-phosphate <=> Diphosphate + UDP-glucose (R00289, EC 2.7.7.9). Catalysed by UTP--glucose-1-phosphate uridylyltransferase: JHW45_01615.
  2,5-Dioxopentanoate => 2-Oxoglutarate. 2,5-Dioxopentanoate + NAD+ + H2O <=> 2-Oxoglutarate + NADH + H+ (R11768, EC 1.2.1.-). Catalysed by alpha-ketoglutaric semialdehyde dehydrogenase: JHW45_03745.
  D-Ribulose 5-phosphate <=> D-Xylulose 5-phosphate (R01529, EC 5.1.3.1). Catalysed by ribulose-phosphate 3-epimerase: JHW45_02845.

The pathway described above: Pentose and glucuronate interconversions - Paracoccus stylophorae
KEGG pathway pstl00040
Class: Metabolism > Carbohydrate metabolism
